One subsystem of phaeogem Laminaria digitata MALE, a genome-scale metabolic model of Laminaria digitata: 4 reactions and 34 genes.

1. RXN-20502
   an N-arachidonoyl-phosphatidylethanolamine + H2O -> anandamide + a phosphatidate + H+  (cytosol)
   Genes: L_digitata_M_contig9729_1_1

2. RXN-20514
   a 1-arachidonoyl-2-acyl-sn-glycerol 3-phosphate + H2O -> a 1-arachidonoyl-2-acyl-sn-glycerol + phosphate  (cytosol)
   Genes: (L_digitata_M_contig2262_1_1) or (L_digitata_M_contig38435_1_1) or (L_digitata_M_contig3216_1_1) or (L_digitata_M_contig5753_2_2) or (L_digitata_M_contig8637_7_1) or (L_digitata_M_contig35306_1_1) or (L_digitata_M_contig16068_2_1 and L_digitata_M_contig21847_1_1 and L_digitata_M_contig86812_1_1) or (L_digitata_M_contig43857_2_1 and L_digitata_M_contig16068_3_1) or (L_digitata_M_contig95836_1_1)

3. diacylglycerol cholinephosphotransferase
   a 1-arachidonoyl-2-acyl-sn-glycerol + CDP-choline -> a 1-arachidonoyl-2-acyl-sn-glycero-3-phosphocholine + CMP + H+  (cytosol)
   Genes: (L_digitata_M_contig99175_1_1) or (L_digitata_M_contig12507_3_1) or (L_digitata_M_contig99175_1_1 and L_digitata_M_contig12507_3_1) or (L_digitata_M_contig12224_3_1)

4. RXN-20556
   sn-glycero-3-phospho-N-(arachidonoyl)ethanolamine + H2O -> anandamide + sn-glycerol 3-phosphate + H+  (cytosol)
   Genes: (L_digitata_M_contig29984_1_1) or (L_digitata_M_contig51919_2_1) or (L_digitata_M_contig47437_1_1 and L_digitata_M_contig11419_2_1) or (L_digitata_M_contig145800_1_1) or (L_digitata_M_contig63429_2_1 and L_digitata_M_contig29984_1_1) or (L_digitata_M_contig64827_1_1 and L_digitata_M_contig82685_1_1) or (L_digitata_M_contig11451_1_1) or (L_digitata_M_contig78044_2_1) or (L_digitata_M_contig1121_6_1) or (L_digitata_M_contig9128_1_1 and L_digitata_M_contig6_14_1 and L_digitata_M_contig1269_10_1 and L_digitata_M_contig253_2_1 and L_digitata_M_contig1269_8_1 and L_digitata_M_contig4666_2_1) or (L_digitata_M_contig140908_2_1)

Subsystem: anandamide biosynthesis I